Path2Models BMID000000141282: Retinol metabolism
Organism: Neosartorya fischeri (strain ATCC 1020 / DSM 3700 / FGSC A1164 / NRRL 181)
2 reactions and 4 genes.
The model assigns no subsystems; reactions are grouped by the KEGG pathway of their KEGG reaction, so a group may be only a fragment of its pathway. Arrows are two-way because the pipeline did not curate directions.

- H(+) + NADH(2-) + retinal ⇌ all-trans-retinol + NAD(+) in the intracellular. retinol:NAD+ oxidoreductase (EC 1.1.1.1, 1.1.1.105), encoded by NFIA_033340 or NFIA_036880 or NFIA_045020 or NFIA_113720. KEGG R02124.
- H(+) + retinal + NADPH ⇌ all-trans-retinol + NADP(+) in the intracellular. retinol: NADP+ oxidoreductase (EC 1.1.1.-, 1.1.1.105, 1.1.1.300), encoded by NFIA_033340 or NFIA_036880 or NFIA_045020 or NFIA_113720. KEGG R08379.

Genes: NFIA_033340, NFIA_036880, NFIA_045020, NFIA_113720